Sphingolipid metabolism in Corvus brachyrhynchos

Class: Lipid metabolism. Proteins placed by automatic annotation (unreviewed entries).

Member: sphingomyelin phosphodiesterase (EC 3.1.4.12). Genes: N302_07047 (A0A091EZ25)
  a sphingomyelin + H2O = phosphocholine + an N-acylsphing-4-enine + H(+) [RHEA:19253]
  an N-(acyl)-sphingosylphosphocholine + H2O = an N-acyl-sphingoid base + phosphocholine + H(+) [RHEA:45300]
  1-O-octadecyl-sn-glycero-3-phosphocholine + H2O = 1-O-octadecyl-sn-glycerol + phosphocholine + H(+) [RHEA:39923]
  a sphingosylphosphocholine + H2O = a sphingoid base + phosphocholine + H(+) [RHEA:45296]
  1-hexadecanoyl-sn-glycero-3-phosphocholine + H2O = 1-hexadecanoyl-sn-glycerol + phosphocholine + H(+) [RHEA:41119]
  N-(hexadecanoyl)-sphing-4-enine-1-phosphocholine + H2O = N-hexadecanoylsphing-4-enine + phosphocholine + H(+) [RHEA:45644]
  N-(15Z-tetracosenoyl)sphing-4-enine-1-phosphocholine + H2O = N-(15Z-tetracosenoyl)-sphing-4-enine + phosphocholine + H(+) [RHEA:45320]
  N-(tetracosanoyl)-sphing-4-enine-1-phosphocholine + H2O = N-tetracosanoyl-sphing-4-enine + phosphocholine + H(+) [RHEA:45324]
Member: ceramidase (EC 3.5.1.23). Genes: N302_15916 (A0A091EIQ7), N302_05581 (A0A091F3G2), N302_10773 (A0A091FEP3)
  an N-acylsphing-4-enine + H2O = sphing-4-enine + a fatty acid [RHEA:20856]
  N-(9Z-octadecenoyl)-sphing-4-enine + H2O = sphing-4-enine + (9Z)-octadecenoate [RHEA:41299]
  an N-acylsphinganine + H2O = sphinganine + a fatty acid [RHEA:33551]
Member. Genes: N302_02445 (A0A091E671), N302_02446 (A0A091EB03), N302_05462 (A0A091EDH5), N302_15938 (A0A091EGF0), N302_06791 (A0A091ESN0)
  sphinganine + octadecanoyl-CoA = N-(octadecanoyl)-sphinganine + CoA + H(+) [RHEA:36547]
Member. Genes: N302_15733 (A0A091EF03)
  UDP-alpha-D-xylose + an N-acylsphing-4-enine = a beta-D-xylosyl-(1<->1')-N-acylsphing-4-enine + UDP + H(+) [RHEA:70243]
  N-(9Z-octadecenoyl)-sphing-4-enine + UDP-alpha-D-xylose = beta-D-xylosyl-(1<->1')-N-(9Z-octadecenoyl)-sphing-4-enine + UDP + H(+) [RHEA:70247]
Other members. Genes: N302_12454 (A0A091ERG5), N302_12456 (A0A091ESB5), N302_01744 (A0A091F0M7)
